PSMD11: predicted functional interactions
Reactome functional interaction network. Organism: Homo sapiens.

- PSMD11 has a predicted functional interaction (classifier score) with COPS3 (0.97), ECPAS (0.96), HUWE1 (0.89), PRKN (0.89), PSMB10 (0.92), PSMB11 (0.90), PSMB8 (0.97), PSMB9 (0.97), PSMD9 (0.98), PSME1 (0.94), PSME2 (0.94), PSMG1 (0.90), RAD23A (0.89), RAD23B (0.92), RPS15A (0.90), RPS21 (0.90), UBE3C (0.94), UBQLN1 (0.94), UBQLN2 (0.95), UBQLN4 (0.92), VCP (0.96), ZFAND2A (0.89), ZFAND2B (0.89).